L-lysine degradation via saccharopine pathway in Dinoponera quadriceps

Class: Amino-acid degradation. Proteins placed by automatic annotation (unreviewed entries).

Sub-pathway: glutaryl-CoA from L-lysine
Step 1 of 6: saccharopine dehydrogenase (NAD(+), L-glutamate-forming) (EC 1.5.1.9); saccharopine dehydrogenase (NADP(+), L-lysine-forming) (EC 1.5.1.8). Genes: LOC106742161 (A0A6P3WWQ8)
  L-saccharopine + NAD(+) + H2O = (S)-2-amino-6-oxohexanoate + L-glutamate + NADH + H(+) [RHEA:24520]
  L-saccharopine + NADP(+) + H2O = L-lysine + 2-oxoglutarate + NADPH + H(+) [RHEA:19373]

Not placed at a step:
Other members. Genes: LOC106740823 (A0A6P3WPF7)
